Organism: Drosophila erecta. Proteins placed by automatic annotation (unreviewed entries).

Sub-pathway: (S)-3-hydroxy-3-methylglutaryl-CoA from 3-isovaleryl-CoA
Step 1 of 3: isovaleryl-CoA dehydrogenase (EC 1.3.8.4); short-chain acyl-CoA dehydrogenase (EC 1.3.8.1). Genes: Dere\GG15072 (Dere_GG15072, B3NBR7)
  3-methylbutanoyl-CoA + oxidized [electron-transfer flavoprotein] + H(+) = 3-methylbut-2-enoyl-CoA + reduced [electron-transfer flavoprotein] [RHEA:12276]
  pentanoyl-CoA + oxidized [electron-transfer flavoprotein] + H(+) = (2E)-pentenoyl-CoA + reduced [electron-transfer flavoprotein] [RHEA:43456]
  hexanoyl-CoA + oxidized [electron-transfer flavoprotein] + H(+) = (2E)-hexenoyl-CoA + reduced [electron-transfer flavoprotein] [RHEA:43464]
  butanoyl-CoA + oxidized [electron-transfer flavoprotein] + H(+) = (2E)-butenoyl-CoA + reduced [electron-transfer flavoprotein] [RHEA:24004]
Step 2 of 3: methylcrotonoyl-CoA carboxylase (EC 6.4.1.4). Genes: Dere\GG23221 (Dere_GG23221, B3NB25)
  3-methylbut-2-enoyl-CoA + hydrogencarbonate + ATP = 3-methyl-(2E)-glutaconyl-CoA + ADP + phosphate + H(+) [RHEA:13589]

Pathway: L-leucine degradation (amino-acid degradation) in Drosophila erecta.
